A KEGG organism pathway
Organism: Mustela putorius furo (domestic ferret) (Eukaryotes > Animals > Mammals > Carnivora)
Derived from the reference map by orthology, which does not show that the pathway is active here.

Interactions and regulation (reference wiring, genes placed by orthology):
  [Protein]-N(epsilon)-(carboxymethyl)lysine/[Protein]-N(epsilon)-(carboxyethyl)lysine/[Protein]-pyrraline activates OLR1 and AGER.
  AGER indirectly activates Hydrogen peroxide/Superoxide.
  AGER indirectly activates the complex of RAC1 + NOX1/CYBB + 101672987 [CYBA] + NCF1 + NCF2 + NCF4.
  The complex of RAC1 + NOX1/CYBB + 101672987 [CYBA] + NCF1 + NCF2 + NCF4 activates Hydrogen peroxide/Superoxide.
  Hydrogen peroxide/Superoxide indirectly activates SRC.
  SRC activates RAC1, CDC42 and HRAS/KRAS/NRAS.
  SRC indirectly activates JAK2.
  JAK2 activates STAT3 by phosphorylation.
  HRAS/KRAS/NRAS activates MAPK1/MAPK3 and MAPK14 group (MAPK14, MAPK13, MAPK12, MAPK11).
  MAPK14 group indirectly activates NFKB1/RELA.
  NFKB1/RELA represses expression of NOS3 and BCL2.
  NFKB1/RELA activates SELE, SELP, ICAM1, VCAM1, 101686051 [CCL2], CXCL8, MMP1 group (MMP1, MMP9, 101689258 [MMP1], 101688701 [MMP3]), FAS, IL1B, IL6 and TNF.
  MAPK1/MAPK3 indirectly activates NFKB1/RELA.
  CDC42 activates MAP2K4/MAP2K7 and MAP2K3/MAP2K6.
  MAP2K3/MAP2K6 activates MAPK14 group by phosphorylation.
  MAP2K4/MAP2K7 activates MAPK8/MAPK9/MAPK10 by phosphorylation.
  MAPK8/MAPK9/MAPK10 activates FOS/JUN by phosphorylation.
  FOS/JUN induces expression of 101686051 [CCL2], ICAM1 and CXCL8.
  RAC1 activates MAP2K4/MAP2K7 and MAP2K3/MAP2K6.
  OLR1 activates ROCK2.
  OLR1 binds ARHGEF1.
  OLR1 indirectly activates MAPK8/MAPK9/MAPK10, PRKCA and the complex of RAC1 + NOX1/CYBB + 101672987 [CYBA] + NCF1 + NCF2 + NCF4.
  ARHGEF1 activates MMP1/101689258 [MMP1] and RHOA.
  MMP1/101689258 [MMP1] activates RHOA.
  RHOA activates ROCK2.
  ROCK2 inhibits NOS3 by phosphorylation.
  PRKCA indirectly activates POU2F2/POU2F3/POU2F1.
  POU2F2/POU2F3/POU2F1 induces expression of OLR1, CD40 and CD40LG.
  POU2F2/POU2F3/POU2F1 represses expression of 101676222 [CYP1A1]/101684683 [CYP2J].
  MAPK8/MAPK9/MAPK10 indirectly inhibits SOD2.
  PIK3CD group (PIK3CD, PIK3CB, PIK3CA, PIK3R2, PIK3R3, PIK3R1) activates Phosphatidylinositol-3,4,5-trisphosphate.
  Phosphatidylinositol-3,4,5-trisphosphate activates AKT1/AKT3/AKT2.
  AKT1/AKT3/AKT2 activates BCL2L1 and BCL2.
  AKT1/AKT3/AKT2 activates NOS3 by phosphorylation.
  AKT1/AKT3/AKT2 inhibits BAX and BAD by phosphorylation.
  HSPD1 group (HSPD1, HSPA1L, HSPA8, HSPA2, HSPA4, HSP90AA1, HSP90AB1, HSP90B1, 101669926 [HSPA1_6_8], 101670246 [HSPA1_6_8], 101690116 [HSP90A]) activates TLR2.
  TLR2 activates the complex of MYD88 + TIRAP.
  NCF1 indirectly activates Hydrogen peroxide/Superoxide.
  LBP/101690223 [LBP] binds CD14.
  CD14 activates TLR4.
  TLR4 activates the complex of MYD88 + TIRAP and TICAM2.
  TICAM2 activates TICAM1.
  TICAM1 activates the complex of TRAF3 + MIB1/MIB2.
  The complex of TRAF3 + MIB1/MIB2 activates TANK.
  TANK activates the complex of TBK1 + IKBKE.
  The complex of TBK1 + IKBKE activates IRF7 and IRF3 by phosphorylation.
  IRF7 induces expression of IFNB1 group (IFNB1, 101674940 [IFNA], 101675243 [IFNA], 101675758 [IFNA], 101676633 [IFNA], 101677422 [IFNA], 101678184 [IFNA], 101678496 [IFNA], 101678795 [IFNA], 101683200 [IFNA], 101684074 [IFNA], 101684365 [IFNA], 101684645 [IFNA], 101685546 [IFNA], 101686116 [IFNA]).
  IRF3 induces expression of IFNB1 group.
  LY96 binds TLR4.
  MYD88 activates the complex of IRAK1 + TRAF6 + IRAK4.
  TRAF6 activates the complex of MAP3K7 + TAB1 + TAB2.
  MAP3K7 activates CHUK/IKBKB/IKBKG, MAP2K3/MAP2K6 and MAP2K4/MAP2K7 by phosphorylation.
  CHUK/IKBKB/IKBKG phosphorylates NFKBIA.
  NFKB1/RELA induces expression of SELE, SELP, ICAM1, VCAM1, 101686051 [CCL2], CXCL8, MMP1 group, FAS, IL1B, IL6 and TNF.
  CD36 binds LYN.
  LYN activates PTK2 and VAV1/VAV3/VAV2.
  VAV1/VAV3/VAV2 activates RAC1.
  RAC1 activates the complex of NOX1/CYBB + 101672987 [CYBA] + NCF1 + NCF2 + NCF4.
  The complex of PPARG + RXRA/RXRB/RXRG induces expression of CD36 and PPARG.
  TLR2/TLR4/TLR6 activates the complex of MYD88 + TIRAP.
  TLR2/TLR4/TLR6 indirectly activates MAPK1/MAPK3.
  MAPK1/MAPK3 indirectly activates RAP1A/RAP1B.
  RAP1A/RAP1B activates RAC1.
  OLR1 indirectly activates the complex of NOX1/CYBB + 101672987 [CYBA] + NCF1 + NCF2 + NCF4.
  101672987 [CYBA] activates Hydrogen peroxide/Superoxide.
  Hydrogen peroxide/Superoxide indirectly activates NFKB1/RELA.
  NFKB1/RELA induces expression of CCL5, 101672378 [CXCL1_2_3]/101672663 [CXCL1_2_3], IL12A/IL12B, NLRP3, IL18 and OLR1.
  MYD88 activates the complex of IRAK1 + TRAF6 + IRAK4.
  Calcium cation activates CAMK2D group (CAMK2D, CAMK2G, CAMK2A, CAMK2B).
  CAMK2D group indirectly activates Hydrogen peroxide.
  TRAF6 activates the complex of MAP3K7 + TAB1 + TAB2.
  The complex of MAP3K7 + TAB1 + TAB2 activates CHUK/IKBKB/IKBKG by phosphorylation.
  NFKBIA dissociates from NFKB1/RELA.
  HSPA5 inhibits ATF6, EIF2AK3 and ERN1.
  ERN1 activates TRAF2.
  TRAF2 activates MAP3K7, MAP3K5 and XBP1.
  MAP3K5 activates MAPK8/MAPK9/MAPK10 by phosphorylation.
  MAP3K7 indirectly activates NFKB1/RELA.
  EIF2AK3 activates EIF2S1.
  EIF2S1 activates ATF4/101694124 [ATF4].
  ATF4/101694124 [ATF4] induces expression of DDIT3.
  DDIT3 induces expression of ERO1A.
  ERO1A indirectly activates ITPR1.
  NLRP3 binds 101672794 [PYCARD].
  VLDLR activates PIK3CD group.
  Phosphatidylinositol-3,4,5-trisphosphate activates PDPK1 and PLCB2 group (PLCB2, PLCB1, PLCB4, PLCB3, PLCG1).
  PLCB2 group activates D-myo-Inositol 1,4,5-trisphosphate.
  PDPK1 activates AKT1/AKT3/AKT2.
  AKT1/AKT3/AKT2 inhibits GSK3B by phosphorylation.
  GSK3B inhibits NFATC1/NFATC2/NFATC3 by phosphorylation.
  Calcium cation binds CALM3 group (CALM3, CALML4, CALM2, CALML6, CALM1, 101681170 [CALM], 101681446 [CALM]).
  CALM3 group activates PPP3CC group (PPP3CC, PPP3CB, PPP3CA, PPP3R2, PPP3R1).
  PPP3CC group activates NFATC1/NFATC2/NFATC3 by dephosphorylation.
  TNF activates TNFRSF1A.
  TNFRSF1A indirectly activates CASP8.
  CASP8 activates BID/101681070 [BID], CASP6, CASP3 and CASP7.
  FASLG activates FAS.
  FAS indirectly activates CASP8.
  OLR1 indirectly inhibits BCL2.
  OLR1 indirectly induces expression of BAX.
  BCL2 inhibits BAX.
  101690488 [CYC]/106003371 [CYC] activates CASP9.
  101690488 [CYC]/106003371 [CYC] binds APAF1.
  CASP9 activates CASP6, CASP3 and CASP7.

Genes:
  PIK3CD (101676567): phosphatidylinositol 4,5-bisphosphate 3-kinase catalytic subunit delta isoform isoform X1 [K00922; EC 2.7.1.153]
  PIK3CB (101681650): phosphatidylinositol 4,5-bisphosphate 3-kinase catalytic subunit beta isoform isoform X1 [K00922; EC 2.7.1.153]
  PIK3CA (101684443): phosphatidylinositol 4,5-bisphosphate 3-kinase catalytic subunit alpha isoform [K00922; EC 2.7.1.153]
  PLCG1 (101685356): 1-phosphatidylinositol 4,5-bisphosphate phosphodiesterase gamma-1 isoform X1 [K01116; EC 3.1.4.11]
  MMP1 (101688986): interstitial collagenase [K01388; EC 3.4.24.7]
  101689258: interstitial collagenase isoform X1 [K01388; EC 3.4.24.7]
  101688701: stromelysin-1 [K01394; EC 3.4.24.17]
  MMP9 (101677351): matrix metalloproteinase-9 isoform X1 [K01403; EC 3.4.24.35]
  APAF1 (101691091): apoptotic protease-activating factor 1 [K02084]
  BAD (101686427): bcl2-associated agonist of cell death [K02158]
  BAX (101686802): apoptosis regulator BAX isoform X1 [K02159]
  BCL2 (101681308): apoptosis regulator Bcl-2 [K02161]
  CALM3 (101674862): calmodulin [K02183]
  CALML4 (101674924): LOW QUALITY PROTEIN: calmodulin-like protein 4 [K02183]
  101681170: calmodulin-like [K02183]
  101681446: calmodulin-like protein 3 [K02183]
  CALM2 (101683659): calmodulin [K02183]
  CALML6 (101688912): calmodulin-like protein 6 isoform X1 [K02183]
  CALM1 (101691254): calmodulin [K02183]
  CASP3 (101690858): caspase-3 [K02187; EC 3.4.22.56]
  NFKB1 (101680542): nuclear factor NF-kappa-B p105 subunit isoform X1 [K02580]
  PIK3R2 (101680399): phosphatidylinositol 3-kinase regulatory subunit beta [K02649]
  PIK3R3 (101683594): phosphoinositide-3-kinase regulatory subunit alpha/beta/delta [K02649]
  PIK3R1 (101683710): phosphatidylinositol 3-kinase regulatory subunit alpha isoform X1 [K02649]
  PRKCA (101679339): protein kinase C alpha type isoform X1 [K02677; EC 2.7.11.13]
  HRAS (101681355): GTPase HRas isoform X1 [K02833]
  GSK3B (101692999): glycogen synthase kinase-3 beta isoform X1 [K03083; EC 2.7.11.26]
  TNF (101687148): tumor necrosis factor isoform X1 [K03156]
  TNFRSF1A (101676562): tumor necrosis factor receptor superfamily member 1A [K03158]
  CD40 (101674384): tumor necrosis factor receptor superfamily member 5 [K03160]
  CD40LG (101681499): CD40 ligand [K03161]
  TRAF2 (101691230): TNF receptor-associated factor 2 isoform X2 [K03173; EC 2.3.2.27]
  TRAF3 (101671223): TNF receptor-associated factor 3 isoform X1 [K03174]
  TRAF6 (101691506): TNF receptor-associated factor 6 [K03175; EC 2.3.2.27]
  EIF2S1 (101692556): eukaryotic translation initiation factor 2 subunit 1 [K03237]
  101669926: heat shock 70kDa protein 1/6/8 [K03283]
  101670246: heat shock 70kDa protein 1/6/8 [K03283]
  HSPA1L (101670543): heat shock 70 kDa protein 1-like [K03283]
  HSPA8 (101687880): heat shock cognate 71 kDa protein [K03283]
  HSPD1 (101684214): 60 kDa heat shock protein, mitochondrial [K04077; EC 5.6.1.7]
  HSP90AA1 (101676800): heat shock protein HSP 90-alpha [K04079]
  HSP90AB1 (101685026): heat shock protein HSP 90-beta [K04079]
  101690116: molecular chaperone HtpG [K04079]
  PPP3CC (101675854): serine/threonine-protein phosphatase 2B catalytic subunit gamma isoform isoform X1 [K04348; EC 3.1.3.16]
  PPP3CB (101675984): serine/threonine-protein phosphatase 2B catalytic subunit beta isoform isoform X1 [K04348; EC 3.1.3.16]
  PPP3CA (101682554): serine/threonine-protein phosphatase 2B catalytic subunit alpha isoform isoform X1 [K04348; EC 3.1.3.16]
  RAP1A (101684587): ras-related protein Rap-1A [K04353]
  MAPK1 (101671073): mitogen-activated protein kinase 1 [K04371; EC 2.7.11.24]
  MAPK3 (101679748): mitogen-activated protein kinase 3 [K04371; EC 2.7.11.24]
  ATF4 (101680524): cyclic AMP-dependent transcription factor ATF-4 [K04374]
  101694124: cyclic AMP-dependent transcription factor ATF-4 [K04374]
  FOS (101685236): proto-oncogene c-Fos [K04379]
  FASLG (101687517): tumor necrosis factor ligand superfamily member 6 [K04389]
  FAS (101677976): tumor necrosis factor receptor superfamily member 6 isoform X1 [K04390]
  CD14 (101682942): monocyte differentiation antigen CD14 [K04391]
  RAC1 (101693834): ras-related C3 botulinum toxin substrate 1 isoform X1 [K04392]
  CDC42 (101687739): cell division control protein 42 homolog isoform X1 [K04393]
  CASP6 (101685585): caspase-6 isoform X1 [K04396; EC 3.4.22.59]
  CASP7 (101683818): caspase-7 [K04397; EC 3.4.22.60]
  CASP8 (101678102): caspase-8 [K04398; EC 3.4.22.61]
  CASP9 (101681290): caspase-9 [K04399; EC 3.4.22.62]
  TAB1 (101678308): TGF-beta-activated kinase 1 and MAP3K7-binding protein 1 [K04403]
  TAB2 (101690549): TGF-beta-activated kinase 1 and MAP3K7-binding protein 2 isoform X2 [K04404]
  MAP3K5 (101686402): mitogen-activated protein kinase kinase kinase 5 [K04426; EC 2.7.11.25]
  MAP3K7 (101682439): mitogen-activated protein kinase kinase kinase 7 isoform X1 [K04427; EC 2.7.11.25]
  MAP2K4 (101692465): dual specificity mitogen-activated protein kinase kinase 4 [K04430; EC 2.7.12.2]
  MAP2K7 (101690814): dual specificity mitogen-activated protein kinase kinase 7 [K04431; EC 2.7.12.2]
  MAP2K3 (101679855): dual specificity mitogen-activated protein kinase kinase 3 [K04432; EC 2.7.12.2]
  MAP2K6 (101670597): dual specificity mitogen-activated protein kinase kinase 6 isoform X1 [K04433; EC 2.7.12.2]
  MAPK8 (101672072): mitogen-activated protein kinase 8 isoform X1 [K04440; EC 2.7.11.24]
  MAPK9 (101676423): mitogen-activated protein kinase 9 isoform X1 [K04440; EC 2.7.11.24]
  MAPK10 (101681349): mitogen-activated protein kinase 10 isoform X1 [K04440; EC 2.7.11.24]
  MAPK14 (101684009): mitogen-activated protein kinase 14 isoform X1 [K04441; EC 2.7.11.24]
  MAPK13 (101684873): mitogen-activated protein kinase 13 isoform X1 [K04441; EC 2.7.11.24]
  MAPK12 (101686271): mitogen-activated protein kinase 12 [K04441; EC 2.7.11.24]
  MAPK11 (101692143): mitogen-activated protein kinase 11 isoform X1 [K04441; EC 2.7.11.24]
  NFATC1 (101673044): nuclear factor of activated T-cells, cytoplasmic 1 isoform X1 [K04446]
  JAK2 (101671881): tyrosine-protein kinase JAK2 [K04447; EC 2.7.10.2]
  JUN (101680348): transcription factor AP-1 [K04448]
  TP53 (101677794): cellular tumor antigen p53 [K04451]
  DDIT3 (101684783): DNA damage-inducible transcript 3 protein [K04452]
  AKT1 (101676895): RAC-alpha serine/threonine-protein kinase [K04456; EC 2.7.11.1]
  AKT3 (101679776): RAC-gamma serine/threonine-protein kinase isoform X1 [K04456; EC 2.7.11.1]
  AKT2 (101687324): RAC-beta serine/threonine-protein kinase isoform X1 [K04456; EC 2.7.11.1]
  CHUK (101680658): inhibitor of nuclear factor kappa-B kinase subunit alpha isoform X1 [K04467; EC 2.7.11.10]
  RHOA (101679891): transforming protein RhoA [K04513]
  CAMK2D (101670702): calcium/calmodulin-dependent protein kinase type II subunit delta isoform X1 [K04515; EC 2.7.11.17]
  CAMK2G (101681123): calcium/calmodulin-dependent protein kinase type II subunit gamma isoform X1 [K04515; EC 2.7.11.17]
  CAMK2A (101682911): calcium/calmodulin-dependent protein kinase type II subunit alpha isoform X1 [K04515; EC 2.7.11.17]
  CAMK2B (101684734): calcium/calmodulin-dependent protein kinase type II subunit beta isoform X2 [K04515; EC 2.7.11.17]
  IL1B (101688006): interleukin-1 beta [K04519]
  SOD2 (101678830): superoxide dismutase [Mn], mitochondrial isoform X1 [K04564; EC 1.15.1.1]
  BCL2L1 (101674297): bcl-2-like protein 1 [K04570]
  STAT3 (101690716): signal transducer and activator of transcription 3 isoform X1 [K04692]
  TNFSF10 (101675328): tumor necrosis factor ligand superfamily member 10 [K04721]
  101681070: BH3 interacting domain death agonist [K04726]
  BID (101686636): BH3-interacting domain death agonist [K04726]
  MYD88 (101685422): myeloid differentiation primary response protein MyD88 isoform X1 [K04729]
  IRAK1 (101673776): interleukin-1 receptor-associated kinase 1 isoform X1 [K04730; EC 2.7.11.1]
  IRAK4 (101670774): interleukin-1 receptor-associated kinase 4 [K04733; EC 2.7.11.1]
  NFKBIA (101693829): NF-kappa-B inhibitor alpha [K04734]
  RELA (101680239): transcription factor p65 [K04735]
  ITPR1 (101677799): inositol 1,4,5-trisphosphate receptor type 1 isoform X1 [K04958]
  101690223: lipopolysaccharide-binding protein [K05399]
  LBP (101690800): lipopolysaccharide-binding protein [K05399]
  LY96 (101686970): lymphocyte antigen 96 isoform X1 [K05400]
  TIRAP (101670804): toll/interleukin-1 receptor domain-containing adapter protein [K05403]
  IL6 (101671465): interleukin-6 [K05405]
  IL12A (101689314): interleukin-12 subunit alpha [K05406]
  TICAM2 (101671654): TIR domain-containing adapter molecule 2 [K05409]
  TBK1 (101676992): serine/threonine-protein kinase TBK1 [K05410; EC 2.7.11.10]
  IRF3 (101693423): interferon regulatory factor 3 isoform X2 [K05411]
  101674940: interferon alpha [K05414]
  101675243: interferon alpha [K05414]
  101675758: interferon alpha [K05414]
  101676633: interferon alpha [K05414]
  101677422: interferon alpha [K05414]
  101678184: interferon alpha [K05414]
  101678496: interferon alpha [K05414]
  101678795: interferon alpha [K05414]
  101683200: interferon alpha [K05414]
  101684074: interferon alpha [K05414]
  101684365: interferon alpha [K05414]
  101684645: interferon alpha [K05414]
  101685546: interferon alpha [K05414]
  101686116: interferon alpha [K05414]
  IFNB1 (101679100): interferon beta [K05415]
  IL12B (101676232): interleukin-12 subunit beta [K05425]
  IL18 (101670212): interleukin-18 [K05482]
  101672378: C-X-C motif chemokine 1/2/3 [K05505]
  101672663: C-X-C motif chemokine 1/2/3 [K05505]
  NFE2L2 (101672411): nuclear factor erythroid 2-related factor 2 isoform X1 [K05638]
  ABCA1 (101679430): ATP-binding cassette sub-family A member 1 isoform X2 [K05641]
  ABCG1 (101672641): ATP-binding cassette sub-family G member 1 isoform X1 [K05679]
  SRC (106003305): proto-oncogene tyrosine-protein kinase Src isoform X1 [K05704; EC 2.7.10.2]
  PTK2 (101681759): focal adhesion kinase 1 isoform X1 [K05725; EC 2.7.10.2]
  VAV1 (101673926): proto-oncogene vav isoform X1 [K05730]
  VAV3 (101686744): guanine nucleotide exchange factor VAV3 isoform X1 [K05730]
  VAV2 (101689143): guanine nucleotide exchange factor VAV2 isoform X3 [K05730]
  TICAM1 (101692322): TIR domain-containing adapter molecule 1 [K05842]
  LYN (101680128): tyrosine-protein kinase Lyn isoform X1 [K05854; EC 2.7.10.2]
  PLCB2 (101673753): 1-phosphatidylinositol 4,5-bisphosphate phosphodiesterase beta-2 isoform X1 [K05858; EC 3.1.4.11]
  PLCB1 (101678347): 1-phosphatidylinositol 4,5-bisphosphate phosphodiesterase beta-1 isoform X2 [K05858; EC 3.1.4.11]
  PLCB4 (101679345): 1-phosphatidylinositol 4,5-bisphosphate phosphodiesterase beta-4 isoform X1 [K05858; EC 3.1.4.11]
  PLCB3 (101687768): 1-phosphatidylinositol 4,5-bisphosphate phosphodiesterase beta-3 [K05858; EC 3.1.4.11]
  CD36 (101675546): platelet glycoprotein 4 [K06259]
  PPP3R2 (101675380): calcineurin subunit B type 2 [K06268]
  PPP3R1 (101688800): calcineurin subunit B type 1 [K06268]
  PDPK1 (101687213): 3-phosphoinositide-dependent protein kinase 1 [K06276; EC 2.7.11.1]
  ICAM1 (101683044): intercellular adhesion molecule 1 [K06490]
  SELE (101673588): LOW QUALITY PROTEIN: E-selectin [K06494]
  SELP (101672622): P-selectin isoform X1 [K06496]
  VCAM1 (101683254): vascular cell adhesion protein 1 [K06527]
  IKBKB (101686932): inhibitor of nuclear factor kappa-B kinase subunit beta isoform X1 [K07209; EC 2.7.11.10]
  IKBKG (101671648): NF-kappa-B essential modulator [K07210]
  IKBKE (101689805): inhibitor of nuclear factor kappa-B kinase subunit epsilon isoform X1 [K07211; EC 2.7.11.10]
  101676222: cytochrome P450 1A1 [K07408; EC 1.14.14.1]
  101684683: cytochrome P450 2J2 [K07418; EC 1.14.14.1, 1.14.14.73, 1.14.14.74, 1.14.14.75]
  KRAS (101681333): GTPase KRas isoform X3 [K07827]
  NRAS (101683038): GTPase NRas [K07828]
  RAP1B (101691404): ras-related protein Rap-1b [K07836]
  NOX1 (101689704): NADPH oxidase 1 [K08008]
  101672987: cytochrome b-245, alpha polypeptide [K08009]
  NCF2 (101686243): neutrophil cytosol factor 2 [K08010]
  NCF1 (101688498): neutrophil cytosol factor 1 [K08011]
  NCF4 (101670482): neutrophil cytosol factor 4 [K08012]
  RXRA (101685997): retinoic acid receptor RXR-alpha isoform X1 [K08524]
  RXRB (101679943): retinoic acid receptor RXR-beta isoform X1 [K08525]
  RXRG (101693923): retinoic acid receptor RXR-gamma isoform X1 [K08526]
  PPARG (101688974): peroxisome proliferator-activated receptor gamma isoform X1 [K08530]
  101690488: cytochrome c [K08738]
  106003371: cytochrome c [K08738]
  APOA1 (101689587): apolipoprotein A-I [K08757]
  APOA4 (101689015): apolipoprotein A-IV [K08760]
  OLR1 (101689224): oxidised low-density lipoprotein receptor 1 [K08763]
  ERN1 (101689378): serine/threonine-protein kinase/endoribonuclease IRE1 [K08852; EC 2.7.11.1, 3.1.26.-]
  EIF2AK3 (101689747): LOW QUALITY PROTEIN: eukaryotic translation initiation factor 2-alpha kinase 3 [K08860; EC 2.7.11.1]
  XBP1 (101682738): LOW QUALITY PROTEIN: X-box-binding protein 1 [K09027]
  ATF6 (101689116): cyclic AMP-dependent transcription factor ATF-6 alpha [K09054]
  POU2F2 (101679035): POU domain transcription factor, class 2 [K09364]
  POU2F3 (101679841): POU domain transcription factor, class 2 [K09364]
  POU2F1 (101689141): POU domain transcription factor, class 2 [K09364]
  IRF7 (101671751): interferon regulatory factor 7 [K09447]
  HSP90B1 (101688707): endoplasmin [K09487]
  HSPA4 (101680741): heat shock 70 kDa protein 4 [K09489]
  HSPA5 (101693461): 78 kDa glucose-regulated protein [K09490; EC 5.6.1.10]
  CXCL8 (101676365): interleukin-8 [K10030]
  TLR2 (101681595): toll-like receptor 2 [K10159]
  TLR4 (101690347): toll-like receptor 4 isoform X1 [K10160]
  TLR6 (101680311): toll-like receptor 6 [K10169]
  MIB1 (101674465): E3 ubiquitin-protein ligase MIB1 [K10645; EC 2.3.2.27]
  MIB2 (101679379): E3 ubiquitin-protein ligase MIB2 isoform X1 [K10645; EC 2.3.2.27]
  ERO1A (101689530): ERO1-like protein alpha [K10950; EC 1.8.4.-]
  ARHGEF1 (101676161): rho guanine nucleotide exchange factor 1 isoform X1 [K12330]
  LDLR (101671487): low-density lipoprotein receptor [K12473]
  CCL5 (101674197): C-C motif chemokine 5 [K12499]
  TANK (101694085): TRAF family member-associated NF-kappa-B activator isoform X1 [K12650]
  101672794: apoptosis-associated speck-like protein containing a CARD [K12799]
  NLRP3 (101683072): NACHT, LRR and PYD domains-containing protein 3 isoform X2 [K12800]
  NOS3 (101673532): nitric oxide synthase, endothelial isoform X1 [K13242; EC 1.14.13.39]
  APOB (101685264): apolipoprotein B [K14462]
  101686051: C-C motif chemokine 2 [K14624]
  NFATC2 (101672676): nuclear factor of activated T-cells, cytoplasmic 2 isoform X1 [K17332]
  NFATC3 (101676370): nuclear factor of activated T-cells, cytoplasmic 3 isoform X1 [K17333]
  ROCK2 (101681879): rho-associated protein kinase 2 isoform X1 [K17388; EC 2.7.11.39]
  AGER (101682399): advanced glycosylation end product-specific receptor isoform X1 [K19722]
  VLDLR (101685746): very low-density lipoprotein receptor [K20053]
  CYBB (101677761): NADPH oxidase 2 [K21421; EC 1.-.-.-]
  HSPA2 (101679010): heat shock-related 70 kDa protein 2 [K26598]

The pathway described above: Lipid and atherosclerosis - Mustela putorius furo (domestic ferret)
KEGG pathway mpuf05417
Class: Human Diseases > Cardiovascular disease
